A KEGG organism pathway
Organism: Carica papaya (papaya) (Eukaryotes > Plants > Eudicots > Papaya family)
Projected from a reference pathway through KEGG orthologs, so not all of it need apply to this organism.

## Reaction sequence 1
1) L-Glutamate => 4-Aminobutanoate. L-Glutamate <=> 4-Aminobutanoate + CO2 (R00261, EC 4.1.1.15). Catalysed by glutamate decarboxylase: 110821987, GAD4 (110823716), 110825384.
2) 4-Aminobutanoate <=> Succinate semialdehyde. 4-Aminobutanoate + Pyruvate <=> Succinate semialdehyde + L-Alanine (R10178, EC 2.6.1.96). Catalysed by 4-aminobutyrate---pyruvate transaminase: POP2 (110821608).
3) Succinate semialdehyde => Succinate. Succinate semialdehyde + NAD+ + H2O <=> Succinate + NADH + H+ (R00713, EC 1.2.1.24). Catalysed by succinate-semialdehyde dehydrogenase, mitochondrial: ALDH5F1 (110817264).

## Further reactions
L-Glutamate <=> Ammonia + 2-Oxoglutarate. L-Glutamate + NAD+ + H2O <=> 2-Oxoglutarate + Ammonia + NADH + H+ (R00243, EC 1.4.1.3). Catalysed by glutamate dehydrogenase (NAD(P)+): GDH1 (110814895), 110820322.
L-Glutamine + 2-Oxoglutarate => L-Glutamate. 2 L-Glutamate + NAD+ <=> L-Glutamine + 2-Oxoglutarate + NADH + H+ (R00093, EC 1.4.1.14). Catalysed by glutamate synthase (NADH): GLT1 (110823143).
L-Glutamate <=> Ammonia + 2-Oxoglutarate. L-Glutamate + NADP+ + H2O <=> 2-Oxoglutarate + Ammonia + NADPH + H+ (R00248, EC 1.4.1.3, 1.4.1.4). Catalysed by glutamate dehydrogenase (NAD(P)+): GDH1, 110820322; glutamate dehydrogenase (NADP+): 110808939.
L-Glutamate => L-Glutamine. ATP + L-Glutamate + Ammonia <=> ADP + Orthophosphate + L-Glutamine (R00253, EC 6.3.1.2). Catalysed by glutamine synthetase: 110809751, GS2 (110819846), GLN1.3 (110823127), 110826001.
L-Glutamine => Ammonia + L-Glutamate. L-Glutamine + H2O <=> L-Glutamate + Ammonia (R00256, EC 6.3.5.5). Catalysed by carbamoyl-phosphate synthase small subunit: CARA (110816157).
L-Glutamine => Carbamoyl phosphate. 2 ATP + L-Glutamine + HCO3- + H2O <=> 2 ADP + Orthophosphate + L-Glutamate + Carbamoyl phosphate (R00575, EC 6.3.5.5). Catalysed by carbamoyl-phosphate synthase small subunit: CARA.
2-Oxoglutaramate => 2-Oxoglutarate. 2-Oxoglutaramate + H2O <=> 2-Oxoglutarate + Ammonia (R00269, EC 3.5.1.3). Catalysed by omega-amidase: 110809251.
L-Glutamine => D-Glucosamine 6-phosphate. L-Glutamine + D-Fructose 6-phosphate <=> L-Glutamate + D-Glucosamine 6-phosphate (R00768, EC 2.6.1.16). Catalysed by glutamine---fructose-6-phosphate transaminase (isomerizing): GFAT (110816332).
L-Glutamine => 5-Phosphoribosylamine. 5-Phosphoribosylamine + Diphosphate + L-Glutamate <=> L-Glutamine + 5-Phospho-alpha-D-ribose 1-diphosphate + H2O (R01072, EC 2.4.2.14). Catalysed by amidophosphoribosyltransferase: 110808217.
(S)-1-Pyrroline-5-carboxylate <=> L-Glutamate. (S)-1-Pyrroline-5-carboxylate + NAD+ + 2 H2O <=> L-Glutamate + NADH + H+ (R00707, EC 1.2.1.88). Catalysed by 1-pyrroline-5-carboxylate dehydrogenase: ALDH12A1 (110819720).
(S)-1-Pyrroline-5-carboxylate <=> L-Glutamate. (S)-1-Pyrroline-5-carboxylate + NADP+ + 2 H2O <=> L-Glutamate + NADPH + H+ (R00708, EC 1.2.1.88). Catalysed by 1-pyrroline-5-carboxylate dehydrogenase: ALDH12A1.
L-Alanine <=> Pyruvate. L-Alanine + 2-Oxoglutarate <=> Pyruvate + L-Glutamate (R00258, EC 2.6.1.2). Catalysed by alanine transaminase: ALAAT2 (110818370); glutamate--glyoxylate aminotransferase: AOAT2 (110817151).
L-Alanine => Pyruvate. L-Alanine + Glyoxylate <=> Pyruvate + Glycine (R00369, EC 2.6.1.44). Catalysed by alanine-glyoxylate transaminase / (R)-3-amino-2-methylpropionate-pyruvate transaminase: 110817186; alanine-glyoxylate transaminase / serine-glyoxylate transaminase / serine-pyruvate transaminase: AGT (110815628); glutamate--glyoxylate aminotransferase: AOAT2.
2-Oxosuccinamate => Oxaloacetate. 2-Oxosuccinamate + H2O <=> Oxaloacetate + Ammonia (R00348, EC 3.5.1.3). Catalysed by omega-amidase: 110809251.
L-Aspartate <=> Oxaloacetate. L-Aspartate + 2-Oxoglutarate <=> Oxaloacetate + L-Glutamate (R00355, EC 2.6.1.1). Catalysed by aspartate aminotransferase, chloroplastic: ASP5 (110820879); aspartate aminotransferase, cytoplasmic: ASP3 (110812471); aspartate aminotransferase, mitochondrial: 110811613, ASP1 (110814752).
L-Aspartate => Oxaloacetate. L-Aspartate + H2O + Oxygen <=> Oxaloacetate + Ammonia + Hydrogen peroxide (R00357, EC 1.4.3.16). Catalysed by L-aspartate oxidase: AO (110816355).
L-Asparagine => L-Aspartate. L-Asparagine + H2O <=> L-Aspartate + Ammonia (R00485, EC 3.5.1.1). Catalysed by L-asparaginase / beta-aspartyl-peptidase: ASPGB1 (110818899), 110823326.
L-Aspartate <=> L-Asparagine. ATP + L-Aspartate + L-Glutamine + H2O <=> AMP + Diphosphate + L-Asparagine + L-Glutamate (R00578, EC 6.3.5.4). Catalysed by asparagine synthase (glutamine-hydrolysing): 110807457, 110823628.
N6-(1,2-Dicarboxyethyl)-AMP => Fumarate. N6-(1,2-Dicarboxyethyl)-AMP <=> Fumarate + AMP (R01083, EC 4.3.2.2). Catalysed by adenylosuccinate lyase: 110819312.
L-Aspartate => N-Carbamoyl-L-aspartate. Carbamoyl phosphate + L-Aspartate <=> Orthophosphate + N-Carbamoyl-L-aspartate (R01397, EC 2.1.3.2). Catalysed by aspartate carbamoyltransferase catalytic subunit: PYRB (110820840).
L-Aspartate => N-(L-Arginino)succinate. ATP + L-Citrulline + L-Aspartate <=> AMP + Diphosphate + N-(L-Arginino)succinate (R01954, EC 6.3.4.5). Catalysed by argininosuccinate synthase: 110810091.
N-(L-Arginino)succinate => Fumarate. N-(L-Arginino)succinate <=> Fumarate + L-Arginine (R01086, EC 4.3.2.1). Catalysed by argininosuccinate lyase: 110818863.

The pathway described above: Alanine, aspartate and glutamate metabolism - Carica papaya (papaya)
KEGG pathway cpap00250
Class: Metabolism > Amino acid metabolism

## Modules complete in this genome
GABA (gamma-Aminobutyrate) shunt (M00027)
